A KEGG organism pathway
Organism: Pseudomonas frederiksbergensis (Prokaryotes > Bacteria > other Gammaproteobacteria > Pseudomonas)
Derived from the reference map by orthology, which does not show that the pathway is active here.

## Reaction sequence 1
1) Acetyl-CoA + Oxaloacetate <=> Citrate. Citrate + CoA <=> Acetyl-CoA + H2O + Oxaloacetate (R00351, EC 2.3.3.1, 2.3.3.5). Catalysed by citrate synthase: PFAS1_19555; 2-methylcitrate synthase: PFAS1_20530.
2) Citrate <=> Isocitrate. Citrate <=> cis-Aconitate + H2O (R01325, EC 4.2.1.3). Catalysed by aconitate hydratase 2 / 2-methylisocitrate dehydratase: PFAS1_27205; aconitate hydratase A / 2-methylisocitrate dehydratase: PFAS1_20880. Then: Isocitrate <=> cis-Aconitate + H2O (R01900, EC 4.2.1.3). Catalysed by aconitate hydratase 2 / 2-methylisocitrate dehydratase: PFAS1_27205; aconitate hydratase A / 2-methylisocitrate dehydratase: PFAS1_20880. Alternatively: Citrate <=> Isocitrate (R01324, EC 4.2.1.3). Catalysed by aconitate hydratase 2 / 2-methylisocitrate dehydratase: PFAS1_27205; aconitate hydratase A / 2-methylisocitrate dehydratase: PFAS1_20880.
3) Isocitrate => 2-Oxoglutarate. Isocitrate + NADP+ <=> Oxalosuccinate + NADPH + H+ (R01899, EC 1.1.1.42). Catalysed by isocitrate dehydrogenase: PFAS1_01160, PFAS1_01170. Then: Oxalosuccinate <=> 2-Oxoglutarate + CO2 (R00268, EC 1.1.1.42). Catalysed by isocitrate dehydrogenase: PFAS1_01160, PFAS1_01170. Alternatively: Isocitrate + NADP+ <=> 2-Oxoglutarate + CO2 + NADPH + H+ (R00267, EC 1.1.1.42). Catalysed by isocitrate dehydrogenase: PFAS1_01160, PFAS1_01170. Alternatively: Isocitrate + NAD+ <=> 2-Oxoglutarate + CO2 + NADH + H+ (R00709, EC 1.1.1.41). Catalysed by isocitrate dehydrogenase (NAD+): PFAS1_22080.
4) 2-Oxoglutarate + Enzyme N6-(lipoyl)lysine => [Dihydrolipoyllysine-residue succinyltransferase] S-succinyldihydrolipoyllysine. 2-Oxoglutarate + Thiamin diphosphate <=> 3-Carboxy-1-hydroxypropyl-ThPP + CO2 (R00621, EC 1.2.4.2). Catalysed by 2-oxoglutarate dehydrogenase E1 component: PFAS1_19580. Then: 3-Carboxy-1-hydroxypropyl-ThPP + Enzyme N6-(lipoyl)lysine <=> [Dihydrolipoyllysine-residue succinyltransferase] S-succinyldihydrolipoyllysine + Thiamin diphosphate (R03316, EC 1.2.4.2). Catalysed by 2-oxoglutarate dehydrogenase E1 component: PFAS1_19580. Alternatively: 2-Oxoglutarate + Enzyme N6-(lipoyl)lysine <=> [Dihydrolipoyllysine-residue succinyltransferase] S-succinyldihydrolipoyllysine + CO2 (R01700, EC 1.2.4.2). Catalysed by 2-oxoglutarate dehydrogenase E1 component: PFAS1_19580.
5) [Dihydrolipoyllysine-residue succinyltransferase] S-succinyldihydrolipoyllysine <=> Succinyl-CoA + Enzyme N6-(dihydrolipoyl)lysine. Succinyl-CoA + Enzyme N6-(dihydrolipoyl)lysine <=> CoA + [Dihydrolipoyllysine-residue succinyltransferase] S-succinyldihydrolipoyllysine (R02570, EC 2.3.1.61). Catalysed by 2-oxoglutarate dehydrogenase E2 component (dihydrolipoamide succinyltransferase): PFAS1_19585.
6) Enzyme N6-(dihydrolipoyl)lysine <=> Enzyme N6-(lipoyl)lysine. Enzyme N6-(dihydrolipoyl)lysine + NAD+ <=> Enzyme N6-(lipoyl)lysine + NADH + H+ (R07618, EC 1.8.1.4). Catalysed by dihydrolipoyl dehydrogenase: PFAS1_11275, PFAS1_19590, PFAS1_27855.
7) Succinyl-CoA <=> Succinate. ATP + Succinate + CoA <=> ADP + Orthophosphate + Succinyl-CoA (R00405, EC 6.2.1.5). Catalysed by succinyl-CoA synthetase alpha subunit: PFAS1_19600; succinyl-CoA synthetase beta subunit: PFAS1_19595. Alternatively: Succinyl-CoA + Acetate <=> Acetyl-CoA + Succinate (R10343, EC 2.8.3.18). Catalysed by succinyl-CoA:acetate CoA-transferase: PFAS1_10445.
8) Succinate <=> Fumarate. Quinone + Succinate <=> Hydroquinone + Fumarate (R02164, EC 1.3.5.1). Catalysed by succinate dehydrogenase flavoprotein subunit: PFAS1_19570; succinate dehydrogenase iron-sulfur subunit: PFAS1_19575; succinate dehydrogenase cytochrome b subunit: PFAS1_19560; succinate dehydrogenase membrane anchor subunit: PFAS1_19565.
9) Fumarate <=> (S)-Malate. (S)-Malate <=> Fumarate + H2O (R01082, EC 4.2.1.2). Catalysed by fumarate hydratase, class I: PFAS1_05210; fumarate hydratase, class II: PFAS1_03280, aspA (PFAS1_06920).
10) (S)-Malate => Oxaloacetate. (S)-Malate + Quinone <=> Oxaloacetate + Hydroquinone (R00361, EC 1.1.5.4). Catalysed by malate dehydrogenase (quinone): PFAS1_16350, PFAS1_27615.

## Reaction sequence 2
1) Pyruvate + Thiamin diphosphate => 2-(alpha-Hydroxyethyl)thiamine diphosphate. Pyruvate + Thiamin diphosphate <=> 2-(alpha-Hydroxyethyl)thiamine diphosphate + CO2 (R00014, EC 1.2.4.1). Catalysed by pyruvate dehydrogenase E1 component: PFAS1_08835.
2) 2-(alpha-Hydroxyethyl)thiamine diphosphate + Enzyme N6-(lipoyl)lysine <=> [Dihydrolipoyllysine-residue acetyltransferase] S-acetyldihydrolipoyllysine + Thiamin diphosphate (R03270, EC 1.2.4.1). Catalysed by pyruvate dehydrogenase E1 component: PFAS1_08835.
3) [Dihydrolipoyllysine-residue acetyltransferase] S-acetyldihydrolipoyllysine <=> Acetyl-CoA + Enzyme N6-(dihydrolipoyl)lysine. Acetyl-CoA + Enzyme N6-(dihydrolipoyl)lysine <=> CoA + [Dihydrolipoyllysine-residue acetyltransferase] S-acetyldihydrolipoyllysine (R02569, EC 2.3.1.12). Catalysed by pyruvate dehydrogenase E2 component (dihydrolipoyllysine-residue acetyltransferase): PFAS1_08840, PFAS1_24015.
  Alternative to steps 1-3: Pyruvate => Acetyl-CoA. Pyruvate + CoA + NAD+ <=> Acetyl-CoA + CO2 + NADH + H+ (R00209, EC 1.2.1.104). Catalysed by pyruvate dehydrogenase E1 component: PFAS1_08835; dihydrolipoyl dehydrogenase: PFAS1_11275, PFAS1_19590, PFAS1_27855; pyruvate dehydrogenase E2 component (dihydrolipoyllysine-residue acetyltransferase): PFAS1_08840, PFAS1_24015.
4) Enzyme N6-(dihydrolipoyl)lysine <=> Enzyme N6-(lipoyl)lysine. Reaction R07618 (PFAS1_11275, PFAS1_19590, PFAS1_27855), as in step 6 of reaction sequence 1.

## Further reactions
  Oxaloacetate => Phosphoenolpyruvate. ATP + Oxaloacetate <=> ADP + Phosphoenolpyruvate + CO2 (R00341, EC 4.1.1.49). Catalysed by phosphoenolpyruvate carboxykinase (ATP): PFAS1_09885.
  Pyruvate => Oxaloacetate. ATP + Pyruvate + HCO3- <=> ADP + Orthophosphate + Oxaloacetate (R00344, EC 6.4.1.1). Catalysed by pyruvate carboxylase subunit A: PFAS1_11430; pyruvate carboxylase subunit B: PFAS1_11435.

Name of this pathway: Citrate cycle (TCA cycle) - Pseudomonas frederiksbergensis
KEGG pathway pfk00020
Class: Metabolism > Carbohydrate metabolism

## Modules complete in this genome
  Citrate cycle, first carbon oxidation, oxaloacetate => 2-oxoglutarate (M00010)
  Citrate cycle, second carbon oxidation, 2-oxoglutarate => oxaloacetate (M00011)
  Gluconeogenesis, oxaloacetate => fructose-6P (M00003)
  Citrate cycle (TCA cycle, Krebs cycle) (M00009)
  Pyruvate oxidation, pyruvate => acetyl-CoA (M00307)
  Methylcitrate cycle (M00982)
